Prephenate biosynthesis in Shimwellia blattae DSM 4481 = NBRC 105725

Class: Metabolic intermediate biosynthesis. Proteins placed by automatic annotation (unreviewed entries).

Sub-pathway: prephenate from chorismate
Step 1 of 1: chorismate mutase (EC 5.4.99.5); prephenate dehydrogenase (EC 1.3.1.12). Genes: tyrA (EBL_c09640, I2B6C5)
  chorismate = prephenate [RHEA:13897]
  prephenate + NAD(+) = 3-(4-hydroxyphenyl)pyruvate + CO2 + NADH [RHEA:13869]
Step 1 of 1: chorismate mutase (EC 5.4.99.5); prephenate dehydratase (EC 4.2.1.51). Genes: pheA (EBL_c09650, I2B6C6)
  chorismate = prephenate [RHEA:13897]
  prephenate + H(+) = 3-phenylpyruvate + CO2 + H2O [RHEA:21648]
